Pathway: Alanine, aspartate and glutamate metabolism - Bacteroides salyersiae
KEGG pathway bsal00250
Organism: Bacteroides salyersiae (Prokaryotes > Bacteria > Bacteroidota > Bacteroides)
Projected from a reference pathway through KEGG orthologs, so not all of it need apply to this organism.
Only part of this genome's gene assignments is listed here.
Class: Metabolism > Amino acid metabolism

[Reactions]
L-Glutamate => 4-Aminobutanoate. L-Glutamate <=> 4-Aminobutanoate + CO2 (R00261, EC 4.1.1.15). Catalysed by glutamate decarboxylase: K6V25_06725.
L-Glutamate <=> Ammonia + 2-Oxoglutarate. L-Glutamate + NADP+ + H2O <=> 2-Oxoglutarate + Ammonia + NADPH + H+ (R00248, EC 1.4.1.13, 1.4.1.4). Catalysed by glutamate dehydrogenase (NADP+): K6V25_20315, gdhA (K6V25_20335); glutamate synthase (NADPH) large chain: gltB (K6V25_12815); glutamate synthase (NADPH) small chain: K6V25_09200, K6V25_12810.
L-Glutamine + 2-Oxoglutarate => L-Glutamate. 2 L-Glutamate + NADP+ <=> L-Glutamine + 2-Oxoglutarate + NADPH + H+ (R00114, EC 1.4.1.13). Catalysed by glutamate synthase (NADPH) large chain: gltB; glutamate synthase (NADPH) small chain: K6V25_09200, K6V25_12810.
L-Glutamate => L-Glutamine. ATP + L-Glutamate + Ammonia <=> ADP + Orthophosphate + L-Glutamine (R00253, EC 6.3.1.2). Catalysed by glutamine synthetase: K6V25_09370, K6V25_12765, K6V25_14985.
L-Glutamine => Ammonia + L-Glutamate. L-Glutamine + H2O <=> L-Glutamate + Ammonia (R00256, EC 3.5.1.2, 6.3.5.5). Catalysed by glutaminase: glsA (K6V25_06720); carbamoyl-phosphate synthase large subunit: carB (K6V25_01315), carB (K6V25_12835); carbamoyl-phosphate synthase small subunit: carA (K6V25_12830).
L-Glutamine => Carbamoyl phosphate. 2 ATP + L-Glutamine + HCO3- + H2O <=> 2 ADP + Orthophosphate + L-Glutamate + Carbamoyl phosphate (R00575, EC 6.3.5.5). Catalysed by carbamoyl-phosphate synthase large subunit: carB; carbamoyl-phosphate synthase small subunit: carA.
2-Oxoglutaramate => 2-Oxoglutarate. 2-Oxoglutaramate + H2O <=> 2-Oxoglutarate + Ammonia (R00269, EC 3.5.1.3). Catalysed by omega-amidase: K6V25_17240.
L-Glutamine => D-Glucosamine 6-phosphate. L-Glutamine + D-Fructose 6-phosphate <=> L-Glutamate + D-Glucosamine 6-phosphate (R00768, EC 2.6.1.16). Catalysed by glutamine---fructose-6-phosphate transaminase (isomerizing): glmS (K6V25_12820).
L-Glutamine => 5-Phosphoribosylamine. 5-Phosphoribosylamine + Diphosphate + L-Glutamate <=> L-Glutamine + 5-Phospho-alpha-D-ribose 1-diphosphate + H2O (R01072, EC 2.4.2.14). Catalysed by amidophosphoribosyltransferase: K6V25_10710, K6V25_12825.
Pyruvate => L-Alanine. L-Alanine + NAD+ + H2O <=> Pyruvate + Ammonia + NADH + H+ (R00396, EC 1.4.1.1). Catalysed by alanine dehydrogenase: ald (K6V25_18670).
2-Oxosuccinamate => Oxaloacetate. 2-Oxosuccinamate + H2O <=> Oxaloacetate + Ammonia (R00348, EC 3.5.1.3). Catalysed by omega-amidase: K6V25_17240.
L-Aspartate <=> Oxaloacetate. L-Aspartate + 2-Oxoglutarate <=> Oxaloacetate + L-Glutamate (R00355, EC 2.6.1.1). Catalysed by aspartate aminotransferase: K6V25_07115, K6V25_18290.
L-Aspartate => Oxaloacetate. L-Aspartate + H2O + Oxygen <=> Oxaloacetate + Ammonia + Hydrogen peroxide (R00357, EC 1.4.3.16). Catalysed by L-aspartate oxidase: nadB (K6V25_04070).
L-Aspartate => L-Alanine. L-Aspartate <=> L-Alanine + CO2 (R00397, EC 4.1.1.12). Catalysed by aspartate 4-decarboxylase: aspD (K6V25_18520).
L-Aspartate => L-Asparagine. ATP + L-Aspartate + Ammonia <=> AMP + Diphosphate + L-Asparagine (R00483, EC 6.3.1.1). Catalysed by aspartate--ammonia ligase: asnA (K6V25_20915).
L-Asparagine => L-Aspartate. L-Asparagine + H2O <=> L-Aspartate + Ammonia (R00485, EC 3.5.1.1). Catalysed by L-asparaginase: ansB (K6V25_02215), K6V25_07175, K6V25_12705.
L-Aspartate => Fumarate. L-Aspartate <=> Fumarate + Ammonia (R00490, EC 4.3.1.1). Catalysed by aspartate ammonia-lyase: K6V25_02205.
L-Aspartate <=> L-Asparagine. ATP + L-Aspartate + L-Glutamine + H2O <=> AMP + Diphosphate + L-Asparagine + L-Glutamate (R00578, EC 6.3.5.4). Catalysed by asparagine synthase (glutamine-hydrolysing): asnB (K6V25_12805).
L-Aspartate => N6-(1,2-Dicarboxyethyl)-AMP. GTP + IMP + L-Aspartate <=> GDP + Orthophosphate + N6-(1,2-Dicarboxyethyl)-AMP (R01135, EC 6.3.4.4). Catalysed by adenylosuccinate synthase: K6V25_20100.
N6-(1,2-Dicarboxyethyl)-AMP => Fumarate. N6-(1,2-Dicarboxyethyl)-AMP <=> Fumarate + AMP (R01083, EC 4.3.2.2). Catalysed by adenylosuccinate lyase: purB (K6V25_01000).
L-Aspartate => N-Carbamoyl-L-aspartate. Carbamoyl phosphate + L-Aspartate <=> Orthophosphate + N-Carbamoyl-L-aspartate (R01397, EC 2.1.3.2). Catalysed by aspartate carbamoyltransferase catalytic subunit: pyrB (K6V25_14805); aspartate carbamoyltransferase regulatory subunit: pyrI (K6V25_14800).
L-Aspartate => N-(L-Arginino)succinate. ATP + L-Citrulline + L-Aspartate <=> AMP + Diphosphate + N-(L-Arginino)succinate (R01954, EC 6.3.4.5). Catalysed by argininosuccinate synthase: K6V25_06485.
N-(L-Arginino)succinate => Fumarate. N-(L-Arginino)succinate <=> Fumarate + L-Arginine (R01086, EC 4.3.2.1). Catalysed by argininosuccinate lyase: argH (K6V25_06390).
